A KEGG organism pathway
Organism: Yoonia vestfoldensis (Prokaryotes > Bacteria > Alphaproteobacteria > Yoonia)
Projected from a reference pathway through KEGG orthologs, so not all of it need apply to this organism.

Reactions
  L-Asparaginyl-tRNA(Asn) => L-Aspartyl-tRNA(Asn). L-Asparaginyl-tRNA(Asn) + L-Glutamate + Orthophosphate + ADP <=> L-Aspartyl-tRNA(Asn) + L-Glutamine + ATP + H2O (R04212, EC 6.3.5.6). Catalysed by aspartyl-tRNA(Asn)/glutamyl-tRNA(Gln) amidotransferase subunit A: mdlY (LOKVESSMR4R_00176), amiD (LOKVESSMR4R_02449); aspartyl-tRNA(Asn)/glutamyl-tRNA(Gln) amidotransferase subunit B: gatB (LOKVESSMR4R_01022); aspartyl-tRNA(Asn)/glutamyl-tRNA(Gln) amidotransferase subunit C: gatC (LOKVESSMR4R_02163).
  Glutaminyl-tRNA => L-Glutamyl-tRNA(Gln). Glutaminyl-tRNA + L-Glutamate + Orthophosphate + ADP <=> L-Glutamyl-tRNA(Gln) + L-Glutamine + ATP + H2O (R03905, EC 6.3.5.7). Catalysed by aspartyl-tRNA(Asn)/glutamyl-tRNA(Gln) amidotransferase subunit A: mdlY, amiD; aspartyl-tRNA(Asn)/glutamyl-tRNA(Gln) amidotransferase subunit B: gatB; aspartyl-tRNA(Asn)/glutamyl-tRNA(Gln) amidotransferase subunit C: gatC.
  L-Glutamate => L-Glutamyl-tRNA(Glu). tRNA(Glu) + L-Glutamate + ATP <=> L-Glutamyl-tRNA(Glu) + Diphosphate + AMP (R05578, EC 6.1.1.17). Catalysed by glutamyl-tRNA synthetase: gltX1 (LOKVESSMR4R_00581), gltX (LOKVESSMR4R_01245).

Other genes on the map
  LOKVESSMR4R_02616: tRNA-Ala [K14218]
  LOKVESSMR4R_02817: tRNA-Ala [K14218]
  LOKVESSMR4R_03270: tRNA-Ala [K14218]
  LOKVESSMR4R_01599: tRNA-Arg [K14219]
  LOKVESSMR4R_02275: tRNA-Arg [K14219]
  LOKVESSMR4R_02363: tRNA-Arg [K14219]
  LOKVESSMR4R_03741: tRNA-Arg [K14219]
  LOKVESSMR4R_01418: tRNA-Asn [K14220]
  LOKVESSMR4R_01184: tRNA-Asp [K14221]
  LOKVESSMR4R_01185: tRNA-Asp [K14221]
  LOKVESSMR4R_00717: tRNA-Cys [K14222]
  LOKVESSMR4R_00563: tRNA-Gln [K14223]
  LOKVESSMR4R_02091: tRNA-Glu [K14224]
  LOKVESSMR4R_00520: tRNA-Gly [K14225]
  LOKVESSMR4R_00981: tRNA-Gly [K14225]
  LOKVESSMR4R_01289: tRNA-Gly [K14225]
  LOKVESSMR4R_02060: tRNA-His [K14226]
  LOKVESSMR4R_02617: tRNA-Ile [K14227]
  LOKVESSMR4R_03271: tRNA-Ile [K14227]
  LOKVESSMR4R_01055: tRNA-Leu [K14228]
  LOKVESSMR4R_01477: tRNA-Leu [K14228]
  LOKVESSMR4R_01728: tRNA-Leu [K14228]
  LOKVESSMR4R_02634: tRNA-Leu [K14228]
  LOKVESSMR4R_03377: tRNA-Ser [K14228]
  LOKVESSMR4R_03642: tRNA-Lys [K14229]
  LOKVESSMR4R_00757: tRNA-Met [K14230]
  LOKVESSMR4R_01318: tRNA-Met [K14230]
  LOKVESSMR4R_02613: tRNA-Met [K14230]
  LOKVESSMR4R_03267: tRNA-Met [K14230]
  LOKVESSMR4R_00876: tRNA-Phe [K14231]
  LOKVESSMR4R_01263: tRNA-Pro [K14232]
  LOKVESSMR4R_01646: tRNA-Pro [K14232]
  LOKVESSMR4R_00438: tRNA-Ser [K14233]
  LOKVESSMR4R_01366: tRNA-Ser [K14233]
  LOKVESSMR4R_01428: tRNA-Ser [K14233]
  LOKVESSMR4R_01939: tRNA-Ser [K14233]
  LOKVESSMR4R_00887: tRNA-Thr [K14234]
  LOKVESSMR4R_02010: tRNA-Thr [K14234]
  LOKVESSMR4R_03484: tRNA-Thr [K14234]
  LOKVESSMR4R_00219: tRNA-Trp [K14235]
  LOKVESSMR4R_00969: tRNA-Tyr [K14236]
  LOKVESSMR4R_01179: tRNA-Val [K14237]
  LOKVESSMR4R_01182: tRNA-Val [K14237]
  LOKVESSMR4R_03285: tRNA-Val [K14237]
  gatA (LOKVESSMR4R_02162): glutamyl-tRNA(Gln) amidotransferase subunit
  gatA (LOKVESSMR4R_02441): glutamyl-tRNA(Gln) amidotransferase subunit

Name of this pathway: Aminoacyl-tRNA biosynthesis - Yoonia vestfoldensis
KEGG pathway lvs00970
Class: Genetic Information Processing > Translation
